(S)-allantoin degradation in Chlamydomonas reinhardtii

Class: Nitrogen metabolism. Proteins placed by automatic annotation (unreviewed entries).

Other members. Genes: CHLRE_13g592050v5 (A8IWA3)
